# Hibadh
Organism: Mus musculus (translated from human by orthology)
Identifier: Q99L13
Protein name: 3-hydroxyisobutyrate dehydrogenase, mitochondrial

Regulation collected from pathway and interaction resources:
- Binding partners, no direction known: Hibadh [HINT, HPRD; PMID 3335502]